L-rhamnose degradation in Pantoea coffeiphila

Class: Carbohydrate degradation. Proteins placed by automatic annotation (unreviewed entries).

Sub-pathway: glycerone phosphate from L-rhamnose
Step 1 of 3: L-rhamnose isomerase (EC 5.3.1.14). Genes: rhaA (CQW29_15975, A0A2S9I9G2)
  L-rhamnopyranose = L-rhamnulose [RHEA:23160]
Step 2 of 3: rhamnulokinase (EC 2.7.1.5). Genes: rhaB (CQW29_15970, A0A2S9I981)
  L-rhamnulose + ATP = L-rhamnulose 1-phosphate + ADP + H(+) [RHEA:20117]
Step 3 of 3: rhamnulose-1-phosphate aldolase (EC 4.1.2.19). Genes: rhaD (CQW29_15980, A0A2S9I9A7)
  L-rhamnulose 1-phosphate = (S)-lactaldehyde + dihydroxyacetone phosphate [RHEA:19689]
